Organism: Rattus norvegicus
Source: TargetScanHuman 8.0
Method: default predictions from seed matches in 3' UTRs; a lower score predicts stronger repression; sites lie in this species' sequence aligned to the human 3' UTR, and genes are matched by the human symbol

Cumulative weighted context++ score -0.4 or lower (3):
Cbfb, Chic2, Hmgb1

Score from -0.4 to -0.2 (8):
Trappc3, Sp3, Wdr44, Mob1b, Otx2, Smad7, Xpo6, Adm

Score weaker than -0.2, or not scored (486):
Abhd13, Ablim3, AC012215.1, Actn4, Acvr1c, Acvr2b, Adcyap1, Add2, Adipor2, Aff1, Aff4, Agfg2, Ahctf1, Ahsa2, Akirin1, Ankrd12, Apaf1, Apbb2, Apex1, Arfgef2, Arhgap39, Arhgap5, Arid2, Arid4b, Armc8,
Atad1, Atg16l1, Atn1, Atp11a, Atp1b2, Atp2b2, Atp8b2, Avl9, Baz2a, Baz2b, Bcl2l11, Bcl9l, Bdnf, Bend3, Bend4, Bhlhe40, Bmper, Bnip2, Brd4, Brwd3, Bsdc1, Btf3l4, Btg3, Bzw1, C10orf107,
C11orf87, C16orf80, C16orf87, C17orf85, C18orf25, C18orf32, C20orf112, C21orf91, C3orf14, Cadm1, Cadm4, Calm1, Calml4, Capn12, Carm1, Cask, Cbl, Cbx3, Ccdc6, Ccna2, Ccndbp1, Ccnt1, Cd200, Cd47, Cdc42ep3,
Cdh11, Cdk13, Cdk19, Cdon, Cds2, Cep128, Cep43, Cetn3, Cgnl1, Chd2, Chd7, Clstn3, Cnot2, Cnot7, Cntn4, Cntnap1, Cobll1, Col8a1, Cops7b, Cox15, Cox20, Cpeb4, Cped1, Cpsf6, Creb5,
Crebbp, Crk, Csf1, Csf2, Csnk1g1, Csrnp3, CTC-432M15.3, Ctnnd1, Cul4a, Cxcr5, Dact1, Dcaf5, Dcdc2a, Dctn6, Dgke, Dgki, Dhx40, Diaph2, Dlg3, Dmrta2, Dnajb14, Dnajc19, Dnmt3a, Dpysl2, Dtna,
Elavl4, Elmo2, Erg, Ero1a, Ets1, Etv3, Etv5, Etv6, Eya3, F3, Faslg, Fbrs, Fbxl20, Fbxo3, Fbxo33, Fbxo42, Fchsd2, Fgf12, Fgf7, Fmnl2, Fosb, Foxd3, Foxf1, Foxk1, Foxp2,
Foxq1, Frmpd4, Frrs1l, Fzd1, Fzd2, Fzd5, Fzd8, Gabpa, Gabpb2, Gad1, Gdf6, Gfpt1, Glce, Glg1, Glis3, Glrb, Gnrhr, Gpr137b, Gramd1b, Gria2, Grin2b, Gsk3b, Gtf2b, Gtpbp1, Gucy1a2,
H3f3b, Hacd2, Hace1, Hbegf, Hcn1, Hdac1, Herpud1, Hexim1, HIAT1, Hlf, Hoxa11, Hoxb8, Hoxc12, Hoxd11, Hs3st1, Hspa4l, Htr2a, Htra2, Ifrd1, Igf2bp1, Igsf3, Il1rapl1, Il4, Ing2, Ip6k1,
Ipo7, Iqck, Itch, Itpkb, Kat6a, Kcnj3, Kctd16, Kdm2a, Kdm7a, KIAA0247, KIAA0355, KIAA1024, KIAA1468, Kirrel1, Kitlg, Klf12, Klf3, Klf6, Klf7, Klhl15, Klhl29, Klhl9, Kmt2d, Kpna6, Larp6,
Ldlr, Lgalsl, Lmtk2, Loxl3, Lpcat4, Lrp6, Lrrc4, Lrrc40, Lrrfip2, Lsamp, Lzts3, Mafg, Magi3, Maml2, Map3k12, Map3k3, Mapk1, Mapk10, Mapre2, Matr3, Mbd5, Mcfd2, Mdn1, Med13, Metap1,
Mex3d, Mfap3l, Mga, Mmp14, Mmp16, Mnx1, Mpp7, Msl2, Mtdh, Mthfd1, Mtmr12, Mxd1, Myh9, Mynn, Ndfip2, Ndrg4, Ndst1, Neto1, Nexmif, Nfat5, Nfib, Nfkbiz, Nmnat3, Nmt1, Nol7,
Nptx2, Nr2f2, Nr3c1, Nrde2, Nrxn3, Nsun3, Ntn1, Nufip2, Numb, Ormdl2, Osbp, Osbpl3, Pag1, Pals2, Pappa, Pappa2, Pbrm1, Pcdh8, Pcnp, Pcnx1, Pcsk5, Pde3a, Pde8b, Pdgfa, Pdpk1,
Pdzd2, Phf19, Pik3ip1, Pja2, Plagl2, Plpp3, Plxna2, Plxnc1, Pmepa1, Pnpt1, Ppargc1b, Ppfibp1, Prima1, Prkar2b, Prkd1, Prr12, Prrc2b, Prrx1, Psd2, Pten, Ptprb, Qki, Rab21, Rad9b, Rai1,
Rai14, Ranbp10, Rap1a, Rapgef6, Rasal2, Rassf8, Rbm3, Rbms2, Rc3h1, Rcor1, Rdx, Rere, Rftn2, Rgmb, Rgs16, Rgs17, Rheb, Rhobtb2, Rnf214, Rnf4, Rnf44, Rock2, Rora, Rorb, RP11-315D16.2,
RP11-770J1.4, RPL17-C18orf32, Rps6ka3, Rtn4rl1, Samd4a, Samd4b, Sav1, Scai, Scamp5, Sec22c, Senp3, Setd3, Sf1, Sfmbt2, Sh3glb1, Sh3pxd2a, Sh3rf3, Shank2, Shoc2, Siral1, Six6, Slc24a2, Slc25a3, Slc25a42, Slc2a1,
Slc2a12, Slc30a1, Slc44a1, Slc8a1, Slit3, Slitrk3, Smad6, Smoc1, Smpx, Snip1, Sntb1, Sntb2, Snx2, Snx27, Sorl1, Sort1, Sox18, Sox21, Sp4, Sppl2a, Spred1, Srcin1, Srsf11, Ssbp2, St18,
St6gal2, St8sia4, Stard13, Stat3, Stau2, Stimate, Strn, Strn3, Syp, Syt14, Syt2, Tafa1, Tafa5, Tbc1d15, Tbx20, Tbx4, Tceal1, Tcerg1, Tcf4, Tead1, Tead3, Tec, Tgfbr2, Tll1, Tmed4,
Tmeff2, Tmem108, Tmem158, Tmem170b, Tmem184a, Tmem64, Tmtc1, Tnfrsf10b, Tnpo1, Tnrc18, Tnrc6c, Togaram2, Tppp, Trerf1, Triobp, Trpv3, Ttbk2, Tut4, Tyrp1, Ube2b, Ube2h, Ube2i, Ube2w, Ubtf, Ubxn7,
Unc5d, Uncx, Usp1, Usp6nl, Vamp2, Vangl2, Vat1l, Vcp, Vti1a, Vwc2, Wdr31, Whrn, Wnt11, Wnt3, Wnt7b, Wnt9b, Xiap, Yaf2, Yipf4, Yy1, Zbtb20, Zbtb7a, Zc3h12c, Zc3h6, Zc3h7b,
Zdbf2, Zdhhc5, Zer1, Zfand5, Zfp384, Zfp516, Zfp592, Zfx, Znrf1, Znrf2, Zzz3

microRNA family: miR-344-3p/410-3p (seed AUAUAAC)
Members: rno-miR-344b-1-3p GAUAUAACCAAAGCCCGACUGU; rno-miR-410-3p AAUAUAACACAGAUGGCCUGU
